Organism: Halosimplex pelagicum. Proteins placed by automatic annotation (unreviewed entries).

Member: pyridoxal 5'-phosphate synthase (glutamine hydrolyzing) (EC 4.3.3.6). Genes: pdxS (HZS54_17100, A0A7D5PA97)
  aldehydo-D-ribose 5-phosphate + D-glyceraldehyde 3-phosphate + L-glutamine = pyridoxal 5'-phosphate + L-glutamate + phosphate + 3 H2O + H(+) [RHEA:31507]
Member: pyridoxal 5'-phosphate synthase (glutamine hydrolyzing) (EC 4.3.3.6); glutaminase (EC 3.5.1.2). Genes: pdxT (HZS54_00575, A0A7D5P3T5)
  aldehydo-D-ribose 5-phosphate + D-glyceraldehyde 3-phosphate + L-glutamine = pyridoxal 5'-phosphate + L-glutamate + phosphate + 3 H2O + H(+) [RHEA:31507]
  L-glutamine + H2O = L-glutamate + NH4(+) [RHEA:15889]

Pathway: pyridoxal 5'-phosphate biosynthesis (cofactor biosynthesis) in Halosimplex pelagicum.
